UDP-N-acetyl-alpha-D-glucosamine biosynthesis in Dentipellis fragilis

Class: Nucleotide-sugar biosynthesis. Proteins placed by automatic annotation (unreviewed entries).

Sub-pathway: N-acetyl-alpha-D-glucosamine 1-phosphate from alpha-D-glucosamine 6-phosphate (route I)
Step 1 of 2: glucosamine-phosphate N-acetyltransferase (EC 2.3.1.4). Genes: EVG20_g7929 (A0A4Y9Y959), EVG20_g7928 (A0A4Y9YBD7)
  D-glucosamine 6-phosphate + acetyl-CoA = N-acetyl-D-glucosamine 6-phosphate + CoA + H(+) [RHEA:10292]
Step 2 of 2: phosphoacetylglucosamine mutase (EC 5.4.2.3). Genes: EVG20_g136 (A0A4Y9ZE35)
  N-acetyl-alpha-D-glucosamine 1-phosphate = N-acetyl-D-glucosamine 6-phosphate [RHEA:23804]

Sub-pathway: alpha-D-glucosamine 6-phosphate from D-fructose 6-phosphate
Step 1 of 1: glutamine--fructose-6-phosphate transaminase (isomerizing) (EC 2.6.1.16). Genes: EVG20_g5327 (A0A4Y9YVR5)
  D-fructose 6-phosphate + L-glutamine = D-glucosamine 6-phosphate + L-glutamate [RHEA:13237]

Not placed at a step:
Other members. Genes: EVG20_g6685 (A0A4Y9YIY7), EVG20_g1034 (A0A4Y9ZBX9)
